Organism: Marchantia polymorpha
Source: MapMan bin assignment (MapMan store resource 538)

Genes assigned to this bin (2):
- mapoly0014s0149
- mapoly0021s0029

MapMan bin: Cell wall organisation > pectin > modification and degradation > pectin-dependent cell adhesion > fucosyl transferase (FRB)
Identifier: 21.3.5.5.4
Parent bin: Cell wall organisation > pectin > modification and degradation > pectin-dependent cell adhesion
